(R,R)-butane-2,3-diol biosynthesis in Trichoderma citrinoviride

Class: Polyol metabolism. Proteins placed by automatic annotation (unreviewed entries).

Sub-pathway: (R,R)-butane-2,3-diol from pyruvate
Step 2 of 3: acetolactate decarboxylase (EC 4.1.1.5). Genes: BBK36DRAFT_1158064 (A0A2T4BGF4)
  (2S)-2-acetolactate + H(+) = (R)-acetoin + CO2 [RHEA:21580]
